One subsystem of AGORA2 Lactobacillus kalixensis DSM 16043, a genome-scale metabolic model of Lactobacillus kalixensis DSM 16043, version 2.01: 8 reactions and 4 genes.
Reactions are grouped by the subsystem they have in other AGORA2 strains.

1. acetyl-CoA C-acyltransferase (butanoyl-CoA) (r), EC 2.3.1.16
   Acetyl-CoA + Butanoyl-CoA ⇌ 3-Oxohexanoyl-CoA + CoA  (cytoplasm)
   Genes: FC46_RS02140 or FC46_RS02140
   MetaNetX MNXR343

2. acetyl-CoA C-acyltransferase (hexanoyl-CoA) (r), EC 2.3.1.16
   Acetyl-CoA + Hexanoyl-CoA (n-C6:0CoA) ⇌ 3-Oxooctanoyl-CoA + CoA  (cytoplasm)
   Genes: FC46_RS02140
   MetaNetX MNXR344

3. acetyl-CoA C-acyltransferase (octanoyl-CoA) (r), EC 2.3.1.16
   Acetyl-CoA + Octanoyl-CoA (n-C8:0CoA) ⇌ 3-Oxodecanoyl-CoA + CoA  (cytoplasm)
   Genes: FC46_RS02140
   MetaNetX MNXR345

4. acetyl-CoA C-acyltransferase (decanoyl-CoA) (r), EC 2.3.1.16
   Acetyl-CoA + Decanoyl-CoA (n-C10:0CoA) ⇌ 3-Oxododecanoyl-CoA + CoA  (cytoplasm)
   Genes: FC46_RS02140
   MetaNetX MNXR346

5. acetyl-CoA C-acyltransferase (dodecanoyl-CoA) (r), EC 2.3.1.16
   Acetyl-CoA + Dodecanoyl-CoA (n-C12:0CoA) ⇌ 3-Oxotetradecanoyl-CoA + CoA  (cytoplasm)
   Genes: FC46_RS02140
   MetaNetX MNXR347

6. acetyl-CoA C-acyltransferase (tetradecanoyl-CoA) (r), EC 2.3.1.16
   Acetyl-CoA + Tetradecanoyl-CoA (n-C14:0CoA) ⇌ 3-oxopalmitoyl-CoA(4-) + CoA  (cytoplasm)
   Genes: FC46_RS02140
   MetaNetX MNXR348

7. Acetyl Coenzyme A Acp Transacylase, EC 2.3.1.38
   acyl carrier protein + Acetyl-CoA ⇌ Acetyl-ACP + CoA  (cytoplasm)
   Genes: FC46_RS08105 and FC46_RS08085
   MetaNetX MNXR35617

8. Malonyl Coenzyme A-Acp Transacylase, EC 2.3.1.85
   acyl carrier protein + Malonyl-CoA ⇌ CoA + Malonyl-[acyl-carrier protein]  (cytoplasm)
   Genes: FC46_RS08095
   MetaNetX MNXR35619

Subsystem: Fatty acid oxidation